Arginine biosynthesis in Chordicoccus furentiruminis MP1D12

Genome GCF_019355395.1 (Clostridia); 11 of 12 orthologous groups present.

- ArgA, N-acetylglutamate synthase (COG1246; EC 2.3.1.1): G4C92_RS13525 (WP_274940351.1, 163 aa)
- ArgJ, Glutamate N-acetyltransferase (ornithine transacetylase) (COG1364; EC 2.3.1.1;EC 2.3.1.35): G4C92_RS11935 (WP_274940058.1, 408 aa)
- ArgB, N-acetylglutamate kinase (COG0548; EC 2.7.2.8): G4C92_RS11930 (WP_274942008.1, 297 aa)
- ArgC, N-acetyl-gamma-glutamylphosphate reductase (COG0002; EC 1.2.1.38): G4C92_RS12425 (WP_274940150.1, 312 aa)
- ArgD, Acetylornithine aminotransferase (COG4992; EC 2.6.1.11;EC 2.6.1.17): G4C92_RS11940 (WP_274940059.1, 402 aa)
- ArgE, Acetylornithine deacetylase (COG0624; EC 3.5.1.16): G4C92_RS01610 (WP_274940891.1, 442 aa), G4C92_RS05260 (WP_274941537.1, 376 aa), G4C92_RS05275 (WP_274941540.1, 428 aa), G4C92_RS08455 (WP_274939429.1, 403 aa), G4C92_RS08920 (WP_274939515.1, 436 aa), G4C92_RS12610 (WP_274942013.1, 456 aa), G4C92_RS14405 (WP_274940510.1, 380 aa)
- CarA, Carbamoylphosphate synthase small subunit (COG0505; EC 6.3.5.5): G4C92_RS03020 (WP_274941127.1, 359 aa)
- CarB, Carbamoylphosphate synthase large subunit (COG0458; EC 6.3.5.5): G4C92_RS03015 (WP_274941126.1, 1066 aa)
- ArgF, Ornithine carbamoyltransferase (COG0078; EC 2.1.3.3): G4C92_RS07245 (WP_274941890.1, 335 aa), G4C92_RS12615 (WP_274940184.1, 399 aa)
- ArgG, Argininosuccinate synthase (COG0137; EC 6.3.4.5): G4C92_RS11925 (WP_274940057.1, 411 aa)
- ArgH, Argininosuccinate lyase (COG0165; EC 4.3.2.1): G4C92_RS14225 (WP_274940476.1, 466 aa)
Not found in this genome: ArgD (COG0160)
